Lysine degradation in Xanthomonas albilineans (strain GPE PC73 / CFBP 7063)
Subsystem of Path2Models BMID000000140914, a genome-scale metabolic model of Xanthomonas albilineans (strain GPE PC73 / CFBP 7063). It holds 7 reactions and 12 genes.
The model assigns no subsystems; reactions are grouped by the KEGG pathway of their KEGG reaction, so a group may be only a fragment of its pathway. Arrows are two-way because the pipeline did not curate directions.

- H2O + crotonoyl-CoA(4-) <-> (S)-3-hydroxybutanoyl-CoA(4-) in the intracellular. (S)-3-Hydroxybutanoyl-CoA hydro-lyase (EC 4.2.1.-, 4.2.1.116, 4.2.1.17, 4.2.1.55), encoded by XALc_2548 or XALc_1985 or MetaCyc_GJN1_911_MONOMER or MetaCyc_GJN1_1059_MONOMER or MetaCyc_GJN1_1062_MONOMER.
- H(+) + NADH(2-) + acetoacetyl-CoA(4-) <-> (S)-3-hydroxybutanoyl-CoA(4-) + NAD(+) in the intracellular. (S)-3-Hydroxybutanoyl-CoA:NAD+ oxidoreductase (EC 1.1.1.157, 1.1.1.211, 1.1.1.35), encoded by XALc_1594 or XALc_2548.
- H2O + NAD(+) + 4-trimethylammoniobutanal <-> 2 H(+) + NADH(2-) + 4-(trimethylammonio)butanoate in the intracellular. 4-Trimethylammoniobutanal:NAD+ 1-oxidoreductase (EC 1.2.1.3, 1.2.1.47), encoded by XALc_1221.
- H(+) + NADH(2-) + crotonoyl-CoA(4-) <-> butanoyl-CoA + NAD(+) in the intracellular. Butanoyl-CoA:(acceptor) 2,3-oxidoreductase (EC 1.3.1.44, 1.3.8.1, 1.3.99.2), encoded by XALc_2197.
- CoA + acetoacetyl-CoA(4-) <-> 2 acetyl-CoA(4-) in the intracellular. Acetyl-CoA:acetyl-CoA C-acetyltransferase (EC 2.3.1.16, 2.3.1.9), encoded by XALc_2525 or XALc_3086.
- 2 H(+) + 2-oxoadipate(2-) + Enzyme N6-(lipoyl)lysine <-> CO(2) + [Dihydrolipoyllysine-residue succinyltransferase] S-glutaryldihydrolipoyllysine in the intracellular. 2-Oxoadipate:lipoamde 2-oxidoreductase(decarboxylating and acceptor-succinylating) (EC 1.2.4.2), encoded by XALc_1668.
- dihydrolipoylprotein + glutaryl-CoA(5-) <-> CoA + [Dihydrolipoyllysine-residue succinyltransferase] S-glutaryldihydrolipoyllysine in the intracellular. Glutaryl-CoA:dihydrolipoamide S-succinyltransferase (EC 2.3.1.61), encoded by XALc_1669.